glycine biosynthesis III

Organism: Zea mays HP301
Source: MaizeGDB_E2P2_HP301 E2P2 pathway table (computationally predicted pathway/genome database)

Steps:
1. glyoxylate + L-alanine <=> glycine + pyruvate (EC 2.6.1.44; ALANINE--GLYOXYLATE-AMINOTRANSFERASE-RXN)
   enzyme: alanine--glyoxylate transaminase, encoded by Zm00027ab006120, Zm00027ab016480, Zm00027ab035060, Zm00027ab118820, Zm00027ab295540, Zm00027ab295590, Zm00027ab303590

Genes (7): Zm00027ab006120, Zm00027ab016480, Zm00027ab035060, Zm00027ab118820, Zm00027ab295540, Zm00027ab295590, Zm00027ab303590

Identifier: GLYSYN-ALA-PWY
Pathway class: Glycine Biosynthesis
Evidence in the reference record: computational

Summary (from the reference record of this pathway):
General Background

Saccharomyces cerevisiae can biosynthesize glycine via three different pathways.

When the cells are grown with glucose as the carbon source, two alternative pathways operate. In one pathway L-threonine aldolase, encoded by GLY1, produces glycine from L-threonine (which is produced from the glycolytic intermediate oxaloacetate) (see glycine biosynthesis IV). In the other pathway glycine is formed from L-serine (a product of 3-phospho-D-glycerate, another glycolytic intermediate) via two serine hydroxymethyltransferases - a cytosolic enzyme (SHMT2) and a mitochondrial enzyme (SHMT1) (see glycine biosynthesis I). The two isoforms are reported to work in opposite directions, depending on the culture conditions [PMID 9398220].

When the cells are grown with a non-fermentable carbon source, such as ethanol and acetate, glycine is produced from glyoxylate, a product of the glyoxylate cycle, by the enzyme alanine--glyoxylate aminotransferase 1 (see glycine biosynthesis III).

About This Pathway

alanine--glyoxylate aminotransferase 1 is one of three different enzymes used for glycine synthesis in Saccharomyces cerevisiae. This enzyme is active only during growth on non-fermentable carbon sources, and enables Saccharomyces cerevisiae to grow on ethanol as sole carbon source, by alleviating the need for glycolytic intermediates as the precursors for glycine [PMID 14745783].

Alanine--glyoxylate transaminase is widely distributed, and has been documented in archaea, bacteria and eukaryota.
